Atrazine degradation in Meridianimarinicoccus roseus

Class: Xenobiotic degradation. Proteins placed by automatic annotation (unreviewed entries).

Sub-pathway: biuret from cyanurate
Step 1 of 1: cyanuric acid amidohydrolase (EC 3.5.2.15). Genes: DKT77_02335 (A0A2V2LF54)
  cyanurate + H2O = 1-carboxybiuret + H(+) [RHEA:70363]
